Organism: Danio rerio

Inferred computationally, by protein orthology, from the curated human pathway; names of forms and residue numbers follow that pathway's proteins.

Steps in order:

(1) fibrinogen -> fibrin monomer + 2 fibrinopeptide A + 2 fibrinopeptide B
Inputs: Fibrinogen
Outputs: 2 FGB(31-44) + fibrin monomer + 2 FGA(20-35)
Compartment: extracellular region
Catalysed by: activated thrombin (factor IIa), serine-type endopeptidase activity (EC 3.4.21.-)
Inhibitors (-): Factor IIa inhibitors:IIa | Extracellular thrombin inactivating complexes
Where:
  Fibrinogen = complex of 2 FGG, 2 FGB(31-491), 2 FGA(20-866)
  fibrin monomer = complex of 2 FGA, 2 FGG, 2 FGB
  activated thrombin (factor IIa) = complex of F2(315-363), F2(364-622), 6 Ca2+
  Factor IIa inhibitors:IIa = any of Factor IIa inhibitors (compounds):IIa, Factor IIa inhibitors (peptide):IIa
  Factor IIa inhibitors (compounds):IIa = complex of activated thrombin (factor IIa), Factor IIa inhibitors (compounds)
  Factor IIa inhibitors (compounds) = any of argatroban, dabigatran, melagatran, DUP-714
  argatroban = argatroban [Guide to Pharmacology:6385]
  dabigatran = dabigatran [Guide to Pharmacology:6380]
  melagatran = melagatran [Guide to Pharmacology:6382]
  DUP-714 = Dup-714 [Guide to Pharmacology:8760]
  Factor IIa inhibitors (peptide):IIa = complex of activated thrombin (factor IIa), Factor IIa inhibitors (peptide)
  Factor IIa inhibitors (peptide) = any of bivalirudin (6470), desirudin (6458), lepirudin (6469)
  Extracellular thrombin inactivating complexes = any of activated thrombin (factor IIa):SERPIND1, thrombin:cleaved SERPINC1, SERPINA5:Activated protein C
  activated thrombin (factor IIa):SERPIND1 = complex of serpind1 homologue B0V3R7, activated thrombin (factor IIa)
  thrombin:cleaved SERPINC1 = complex of activated thrombin (factor IIa), cleaved SERPINC1
  cleaved SERPINC1 = complex of serpinc1(33-425), serpinc1(426-464)
  SERPINA5:Activated protein C = complex of Activated protein C, si:ch211-186e20.7(26-406)
  Activated protein C = complex of 8xCbxE-3D-PROC(43-197) (proca), Ca2+, proca(212-461)
  8xCbxE-3D-PROC(43-197) (proca): with L-gamma-carboxyglutamic acid at 71, L-gamma-carboxyglutamic acid at 68, L-gamma-carboxyglutamic acid at 67, L-gamma-carboxyglutamic acid at 62, L-gamma-carboxyglutamic acid at 61, L-gamma-carboxyglutamic acid at 58, L-gamma-carboxyglutamic acid at 56, L-gamma-carboxyglutamic acid at 49, (2S,3R)-3-hydroxyaspartic acid at 113
PMID: 37625698, 17414213, 2742826, 28228446, 19296670, 9333233, 33122656, 11460506, 11121023, 17082318, 16102057, 28101869, 21106983, 19036059, 16533041, 39216273, 33252741
Follows, from another pathway: FII -> FIIa + FII activation peptide (FVa:FXa catalyst)
Followed by: step 2

(2) n fibrin monomers -> fibrin multimer
Inputs: 3 fibrin monomer
Outputs: fibrin multimer
Compartment: extracellular region
Where:
  fibrin multimer = complex of 3 fibrin monomer
PMID: 9628725, 25419972, 36494086, 16940416, 2742826, 35561308, 27692965, 10074346, 6383194, 12490209, 21106983, 15998829, 16533041, 30087181, 33252741, 38397467, 29754827, 34528378, 7356959
Followed by: step 5, step 6

(3) factor XIII -> factor XIII cleaved tetramer + 2 factor XIII A activation peptides
Inputs: factor XIII
Outputs: factor XIII cleaved tetramer + 2 F13A1(1-37) (f13a1b)
Compartment: extracellular region
Catalysed by: activated thrombin (factor IIa), serine-type endopeptidase activity (EC 3.4.21.-)
Activated by: fibrin multimer
Inhibitors (-): Factor IIa inhibitors:IIa | SERPINE2:GAG:activated thrombin (factor IIa) [plasma membrane] | Extracellular thrombin inactivating complexes
Where:
  factor XIII = complex of 2 cfh(21-661), 2 F13A1(1-731) (f13a1b)
  factor XIII cleaved tetramer = complex of 2 F13A1(38-731) (f13a1b), 2 cfh(21-661)
  SERPINE2:GAG:activated thrombin (factor IIa) = complex of activated thrombin (factor IIa), SERPINE2:GAG
  SERPINE2:GAG = complex of 2 serpine2, GAG
  GAG = glycosaminoglycan
PMID: 2866798
Follows, from another pathway: FII -> FIIa + FII activation peptide (FVa:FXa catalyst)
Followed by: step 4

(4) factor XIII cleaved tetramer + 2 Ca++ -> factor XIIIa + 2 factor XIII B chain
Inputs: factor XIII cleaved tetramer + 2 Ca2+
Outputs: factor XIIIa + 2 cfh(21-661)
Compartment: extracellular region
Where:
  factor XIIIa = complex of 2 F13A1(38-731) (f13a1b), 2 Ca2+
PMID: 2866798
Follows, from another pathway: Exocytosis of platelet dense granule content
Followed by: step 5, step 7

(5) fibrin multimer -> fibrin multimer, crosslinked + NH4+
Inputs: fibrin multimer
Outputs: fibrin multimer, crosslinked + NH4+
Compartment: extracellular region
Catalysed by: factor XIIIa, protein-glutamine gamma-glutamyltransferase activity (EC 2.3.2.13)
PMID: 27363989
Leads on, in another pathway, to: crosslinked fibrin multimer + tissue plasminogen activator (one-chain) -> crosslinked fibrin multimer:tissue plasminogen activator (one-chain)

(6) Adhesion of integrin αIIbβ3 to fibrin network
Inputs: Integrin alphaIIb:beta3 [plasma membrane] + fibrin multimer [extracellular region]
Outputs: Integrin alpha IIb beta 3:fibrin multimer [plasma membrane]
Where:
  Integrin alphaIIb:beta3 = complex of ITGA2B(32-1039), itgb3b(27-788)
  Integrin alpha IIb beta 3:fibrin multimer = complex of ITGA2B(32-1039), itgb3b(27-788), fibrin multimer
PMID: 24338009, 18710925, 29269394, 29296957, 1597464, 28277676, 10605720, 26391523, 29021578, 26721892, 26867579, 36700400, 26149019, 30934104
Followed by: step 7

(7) αIIbβ3:fibrin multimer ->αIIbβ3:fibrin multimer, crosslinked + NH4+
Inputs: Integrin alpha IIb beta 3:fibrin multimer [plasma membrane]
Outputs: αIIbβ3:fibrin multimer, crosslinked [plasma membrane] + NH4+ [extracellular region]
Catalysed by: factor XIIIa [extracellular region], protein-glutamine gamma-glutamyltransferase activity (EC 2.3.2.13)
Where:
  αIIbβ3:fibrin multimer, crosslinked = complex of ITGA2B(32-1039), itgb3b(27-788), fibrin multimer, crosslinked
PMID: 26867579, 24338009, 29269394, 36700400, 29296957, 30934104, 1597464, 29021578, 26721892

Genes (16): 6458, 6469, 6470, B0V3R7, cfh, f13a1b, f2, fga, fgb, fgg, itga2b, itgb3b, proca, serpinc1, serpine2, si:ch211-186e20.7

Name of the pathway: Fibrin formation
Reactome R-DRE-9769733

Parent pathway: Coagulation pathway

PMID: 27553509, 2742826, 36760777, 33122656, 6383194, 29021578, 28101869, 26867579, 21106983, 19036059, 16533041, 38000903, 34203139, 34528378, 31011700